# Photosynthesis > calvin cycle

Organism: Eragrostis curvula
Source: MapMan bin assignment (PLAZA 5.0)

Photosynthesis > calvin cycle > ribulose-1,5-bisphosphat carboxylase/oxygenase (RuBisCo) activity (31):
EJB05_02257, EJB05_02280, EJB05_03697, EJB05_03929, EJB05_05986, EJB05_11092, EJB05_11708, EJB05_11724, EJB05_20434, EJB05_22927, EJB05_22963, EJB05_23337, EJB05_25256, EJB05_25567, EJB05_25645, EJB05_28177, EJB05_28178, EJB05_30266, EJB05_37721, EJB05_42434, EJB05_42986, EJB05_43182, EJB05_43995, EJB05_44045, EJB05_45838,
EJB05_46755, EJB05_47371, EJB05_48995, EJB05_49001, EJB05_56218, RBCS

Photosynthesis > calvin cycle > phosphopentose epimerase (1):
EJB05_07885

Photosynthesis > calvin cycle > phosphoribulokinase (2):
EJB05_19620, EJB05_39445

Photosynthesis > calvin cycle > NADPH-dependent malate dehydrogenase (2):
EJB05_01671, EJB05_47615

Photosynthesis > calvin cycle > phosphoglycerate kinase (2):
EJB05_36212, EJB05_16659

Photosynthesis > calvin cycle > glyceraldehyde 3-phosphate dehydrogenase (2):
EJB05_08152, EJB05_37639

Photosynthesis > calvin cycle > triosephosphate isomerase (1):
EJB05_43685

Photosynthesis > calvin cycle > fructose 1,6-bisphosphate aldolase (5):
EJB05_31892, EJB05_53936, EJB05_53649, EJB05_29187, EJB05_55986

Photosynthesis > calvin cycle > fructose-1,6-bisphosphatase (1):
EJB05_07229

Photosynthesis > calvin cycle > transketolase (3):
EJB05_40398, EJB05_46442, EJB05_46443

Photosynthesis > calvin cycle > sedoheptulose-1,7-bisphosphatase (1):
EJB05_18414

Photosynthesis > calvin cycle > ribose 5-phosphate isomerase (2):
EJB05_15262, EJB05_15333

Identifier: 1.2
Parent bin: Photosynthesis
Child terms with annotated genes: Photosynthesis > calvin cycle > ribulose-1,5-bisphosphat carboxylase/oxygenase (RuBisCo) activity (31); Photosynthesis > calvin cycle > phosphopentose epimerase (1); Photosynthesis > calvin cycle > phosphoribulokinase (2); Photosynthesis > calvin cycle > NADPH-dependent malate dehydrogenase (2); Photosynthesis > calvin cycle > phosphoglycerate kinase (2); Photosynthesis > calvin cycle > glyceraldehyde 3-phosphate dehydrogenase (2); Photosynthesis > calvin cycle > triosephosphate isomerase (1); Photosynthesis > calvin cycle > fructose 1,6-bisphosphate aldolase (5); Photosynthesis > calvin cycle > fructose-1,6-bisphosphatase (1); Photosynthesis > calvin cycle > transketolase (3); Photosynthesis > calvin cycle > sedoheptulose-1,7-bisphosphatase (1); Photosynthesis > calvin cycle > ribose 5-phosphate isomerase (2)
